Protein homeostasis > ubiquitin-proteasome system > 26S proteasome > 19S regulatory particle > lid subcomplex > regulatory component RPN11
Glycine max, MapMan bin assignment (MapMan store resource 533)

Identifier: 19.2.5.2.2.7
Parent bin: Protein homeostasis > ubiquitin-proteasome system > 26S proteasome > 19S regulatory particle > lid subcomplex

Genes assigned to this bin (4):
LOC100778174, LOC100787992, LOC100813116, LOC100817264
